A KEGG organism pathway
Organism: Tamlana sp. s12 (Prokaryotes > Bacteria > Bacteroidota > Tamlana)
Derived from the reference map by orthology, which does not show that the pathway is active here.

## Reaction sequence 1
1. Acetyl-CoA + Oxaloacetate <=> Citrate. Citrate + CoA <=> Acetyl-CoA + H2O + Oxaloacetate (R00351, EC 2.3.3.1). Catalysed by citrate synthase: JJL45_05800.
2. Citrate <=> Isocitrate. Citrate <=> cis-Aconitate + H2O (R01325, EC 4.2.1.3). Catalysed by aconitate hydratase 2 / 2-methylisocitrate dehydratase: JJL45_13570; aconitate hydratase A / 2-methylisocitrate dehydratase: JJL45_13555. Then: Isocitrate <=> cis-Aconitate + H2O (R01900, EC 4.2.1.3). Catalysed by aconitate hydratase 2 / 2-methylisocitrate dehydratase: JJL45_13570; aconitate hydratase A / 2-methylisocitrate dehydratase: JJL45_13555. Alternatively: Citrate <=> Isocitrate (R01324, EC 4.2.1.3). Catalysed by aconitate hydratase 2 / 2-methylisocitrate dehydratase: JJL45_13570; aconitate hydratase A / 2-methylisocitrate dehydratase: JJL45_13555.
3. Isocitrate => 2-Oxoglutarate. Isocitrate + NADP+ <=> Oxalosuccinate + NADPH + H+ (R01899, EC 1.1.1.42). Catalysed by isocitrate dehydrogenase: JJL45_12925. Then: Oxalosuccinate <=> 2-Oxoglutarate + CO2 (R00268, EC 1.1.1.42). Catalysed by isocitrate dehydrogenase: JJL45_12925. Alternatively: Isocitrate + NADP+ <=> 2-Oxoglutarate + CO2 + NADPH + H+ (R00267, EC 1.1.1.42). Catalysed by isocitrate dehydrogenase: JJL45_12925.
4. 2-Oxoglutarate + Enzyme N6-(lipoyl)lysine => [Dihydrolipoyllysine-residue succinyltransferase] S-succinyldihydrolipoyllysine. 2-Oxoglutarate + Thiamin diphosphate <=> 3-Carboxy-1-hydroxypropyl-ThPP + CO2 (R00621, EC 1.2.4.2). Catalysed by 2-oxoglutarate dehydrogenase E1 component: JJL45_02125. Then: 3-Carboxy-1-hydroxypropyl-ThPP + Enzyme N6-(lipoyl)lysine <=> [Dihydrolipoyllysine-residue succinyltransferase] S-succinyldihydrolipoyllysine + Thiamin diphosphate (R03316, EC 1.2.4.2). Catalysed by 2-oxoglutarate dehydrogenase E1 component: JJL45_02125. Alternatively: 2-Oxoglutarate + Enzyme N6-(lipoyl)lysine <=> [Dihydrolipoyllysine-residue succinyltransferase] S-succinyldihydrolipoyllysine + CO2 (R01700, EC 1.2.4.2). Catalysed by 2-oxoglutarate dehydrogenase E1 component: JJL45_02125.
5. [Dihydrolipoyllysine-residue succinyltransferase] S-succinyldihydrolipoyllysine <=> Succinyl-CoA + Enzyme N6-(dihydrolipoyl)lysine. Succinyl-CoA + Enzyme N6-(dihydrolipoyl)lysine <=> CoA + [Dihydrolipoyllysine-residue succinyltransferase] S-succinyldihydrolipoyllysine (R02570, EC 2.3.1.61). Catalysed by 2-oxoglutarate dehydrogenase E2 component (dihydrolipoamide succinyltransferase): odhB (JJL45_02120), JJL45_07560.
6. Enzyme N6-(dihydrolipoyl)lysine <=> Enzyme N6-(lipoyl)lysine. Enzyme N6-(dihydrolipoyl)lysine + NAD+ <=> Enzyme N6-(lipoyl)lysine + NADH + H+ (R07618, EC 1.8.1.4). Catalysed by dihydrolipoyl dehydrogenase: lpdA (JJL45_12345), lpdA (JJL45_13815).
7. Succinyl-CoA <=> Succinate. ATP + Succinate + CoA <=> ADP + Orthophosphate + Succinyl-CoA (R00405, EC 6.2.1.5). Catalysed by succinyl-CoA synthetase alpha subunit: sucD (JJL45_10775); succinyl-CoA synthetase beta subunit: sucC (JJL45_13335).
8. Succinate <=> Fumarate. Quinone + Succinate <=> Hydroquinone + Fumarate (R02164, EC 1.3.5.1). Catalysed by succinate dehydrogenase flavoprotein subunit: JJL45_00930; succinate dehydrogenase iron-sulfur subunit: JJL45_00925; succinate dehydrogenase cytochrome b subunit: JJL45_00935.
9. Fumarate <=> (S)-Malate. (S)-Malate <=> Fumarate + H2O (R01082, EC 4.2.1.2). Catalysed by fumarate hydratase, class II: fumC (JJL45_10380).
10. (S)-Malate <=> Oxaloacetate. (S)-Malate + NAD+ <=> Oxaloacetate + NADH + H+ (R00342, EC 1.1.1.37). Catalysed by malate dehydrogenase: mdh (JJL45_05975).

## Reaction sequence 2
1. Pyruvate + Thiamin diphosphate => 2-(alpha-Hydroxyethyl)thiamine diphosphate. Pyruvate + Thiamin diphosphate <=> 2-(alpha-Hydroxyethyl)thiamine diphosphate + CO2 (R00014, EC 1.2.4.1). Catalysed by pyruvate dehydrogenase E1 component subunit alpha: pdhA (JJL45_05400); pyruvate dehydrogenase E1 component subunit beta: JJL45_00385.
2. 2-(alpha-Hydroxyethyl)thiamine diphosphate + Enzyme N6-(lipoyl)lysine <=> [Dihydrolipoyllysine-residue acetyltransferase] S-acetyldihydrolipoyllysine + Thiamin diphosphate (R03270, EC 1.2.4.1). Catalysed by pyruvate dehydrogenase E1 component subunit alpha: pdhA; pyruvate dehydrogenase E1 component subunit beta: JJL45_00385.
3. [Dihydrolipoyllysine-residue acetyltransferase] S-acetyldihydrolipoyllysine <=> Acetyl-CoA + Enzyme N6-(dihydrolipoyl)lysine. Acetyl-CoA + Enzyme N6-(dihydrolipoyl)lysine <=> CoA + [Dihydrolipoyllysine-residue acetyltransferase] S-acetyldihydrolipoyllysine (R02569, EC 2.3.1.12). Catalysed by pyruvate dehydrogenase E2 component (dihydrolipoyllysine-residue acetyltransferase): JJL45_05405.
  Alternative to steps 1-3: Pyruvate => Acetyl-CoA. Pyruvate + CoA + NAD+ <=> Acetyl-CoA + CO2 + NADH + H+ (R00209, EC 1.2.1.104). Catalysed by pyruvate dehydrogenase E1 component subunit alpha: pdhA; pyruvate dehydrogenase E1 component subunit beta: JJL45_00385; dihydrolipoyl dehydrogenase: lpdA; pyruvate dehydrogenase E2 component (dihydrolipoyllysine-residue acetyltransferase): JJL45_05405.
4. Enzyme N6-(dihydrolipoyl)lysine <=> Enzyme N6-(lipoyl)lysine. Reaction R07618 (lpdA), as in step 6 of reaction sequence 1.

## Further reactions
  Oxaloacetate => Phosphoenolpyruvate. ATP + Oxaloacetate <=> ADP + Phosphoenolpyruvate + CO2 (R00341, EC 4.1.1.49). Catalysed by phosphoenolpyruvate carboxykinase (ATP): pckA (JJL45_00585).

Name of this pathway: Citrate cycle (TCA cycle) - Tamlana sp. s12
KEGG pathway tay00020
Class: Metabolism > Carbohydrate metabolism

The citrate cycle (TCA cycle, Krebs cycle) is an important aerobic pathway for the final steps of the oxidation of carbohydrates and fatty acids. The cycle starts with acetyl-CoA, the activated form of acetate, derived from glycolysis and pyruvate oxidation for carbohydrates and from beta oxidation of fatty acids. The two-carbon acetyl group in acetyl-CoA is transferred to the four-carbon compound of oxaloacetate to form the six-carbon compound of citrate. In a series of reactions two carbons in citrate are oxidized to CO2 and the reaction pathway supplies NADH for use in the oxidative phosphorylation and other metabolic processes. The pathway also supplies important precursor metabolites including 2-oxoglutarate. At the end of the cycle the remaining four-carbon part is transformed back to oxaloacetate. According to the genome sequence data, many organisms seem to lack genes for the full cycle, but contain genes for specific segments.

## Modules complete in this genome
  Citrate cycle, first carbon oxidation, oxaloacetate => 2-oxoglutarate (M00010)
  Citrate cycle, second carbon oxidation, 2-oxoglutarate => oxaloacetate (M00011)
  Gluconeogenesis, oxaloacetate => fructose-6P (M00003)
  Citrate cycle (TCA cycle, Krebs cycle) (M00009)
  Pyruvate oxidation, pyruvate => acetyl-CoA (M00307)
